# Parkinson disease - Ursus americanus (American black bear)
KEGG pathway uar05012
Organism: Ursus americanus (American black bear) (Eukaryotes > Animals > Mammals > Carnivora)
Derived from the reference map by orthology, which does not show that the pathway is active here.
Class: Human Diseases > Neurodegenerative disease

Parkinson disease (PD) is a progressive neurodegenerative movement disorder that results primarily from the death of dopaminergic (DA) neurons in the substantia nigra pars compacta (SNc). Both environmental factors and mutations in familial PD-linked genes such as SNCA, Parkin, DJ-1, PINK1 and LRRK2 are associated with PD pathogenesis. These pathogenic mutations and environmental factors are known to cause disease due to oxidative stress, intracellular Ca2+ homeostasis impairment, mitochondrial dysfunctions and altered protein handling compromising key roles of DA neuronal function and survival. The demise of DA neurons located in the SNc leads to a drop in the dopaminergic input to the striatum, which is hypothesized to impede movement by inducing hypo and hyper activity in striatal spiny projection neurons (SPNs) of the direct (dSPNs) and indirect (iSPNs) pathways in the basal ganglia, respectively.

Interactions and regulation (reference wiring, genes placed by orthology)
* Key: -> activation, -| inhibition, => induced expression, =| repressed expression, --- binding, -+- dissociation, ..> indirect effect, -/- lost interaction, ... state change.
* UBA1/UBA7/123776189 [UBE1] --- UBA52 group (UBA52, RPS27A, UBB, UBC, 123795660 [RP-L40e], 123798227 [UBB_C])
* PRKN -/- UBE2L3/UBE2L6/123801889 [UBE2L3]; the complex of PSMA6 group (PSMA6, PSMA2, PSMA4, PSMA8, PSMA7, PSMA5, PSMA1, PSMA3, PSMB6, PSMB7, PSMB3, PSMB2, PSMB5, PSMB1, PSMB4, 123795595 [PSMA1], 123798576 [PSMB3], 123778883 [PSMB1]) + PSMC2 group (PSMC2, PSMC1, PSMC4, PSMC6, PSMC3, PSMC5, PSMD2, PSMD1, PSMD3, PSMD9, PSMD12, PSMD11, PSMD6, PSMD7, PSMD13, PSMD4, PSMD14, PSMD8, SEM1, 123797383 [PSMD6], 123796487 [SHFM1]); SNCA; GPR37; SEPTIN5; SNCAIP
* UBE2L3/UBE2L6/123801889 [UBE2L3] --- UBA52 group
* UBA52 group --- UBA52 group
* SNCA -| the complex of PSMA6 group + PSMC2 group
* SNCA -| HSPA5
* HSPA5 -| ATF6; ERN1; EIF2AK3
* ATF6 => DDIT3
* EIF2AK3 -> EIF2S1
* EIF2S1 -> ATF4
* ATF4 => DDIT3
* ERN1 -> XBP1
* Adenosine -> ADORA2A
* ADORA2A -> GNAL/GNAS/123803297 [GNAS]
* GNAL/GNAS/123803297 [GNAS] -> ADCY5
* ADCY5 -> 3',5'-Cyclic AMP
* 3',5'-Cyclic AMP -> PRKACB/PRKACA
* Calcium cation -> CALM3 group (CALM3, CALM2, CALML6, CALM1, CALML4, CALML3, 123802291 [CALM])
* CALM3 group -> CAMK2G group (CAMK2G, CAMK2B, CAMK2D, CAMK2A)
* CAMK2G group -> MAPT (phosphorylation)
* PRKN -> PLCG1
* PLCG1 -> D-myo-Inositol 1,4,5-trisphosphate; Diacylglycerol
* D-myo-Inositol 1,4,5-trisphosphate -> ITPR1/ITPR2/ITPR3
* ITPR1/ITPR2/ITPR3 -> Calcium cation
* PRKN -/- MAOB/123786638 [MAO]
* SNCA -/- TH
* Dopamine -/- DRD2; DRD1
* DRD2 -/- GNAI1/GNAI3/GNAI2
* GNAI1/GNAI3/GNAI2 -/- ADCY5
* DRD1 -/- GNAL/GNAS/123803297 [GNAS]
* GNAL/GNAS/123803297 [GNAS] -/- ADCY5
* ADCY5 -/- 3',5'-Cyclic AMP
* 3',5'-Cyclic AMP -/- PRKACB/PRKACA
* SNCA -| SLC18A1/SLC18A2
* Rotenone -| ND1 group (ND1, ND2, ND3, ND4, ND4L, ND5, ND6, NDUFV1, NDUFV2, NDUFV3, NDUFA1, NDUFA2, NDUFA3, COXFA4L2, COXFA4, NDUFA5, NDUFA6, NDUFA7, NDUFA8, NDUFA9, NDUFA10, NDUFAB1, NDUFA11, NDUFA12, NDUFA13, NDUFB1, NDUFB2, NDUFB3, NDUFB4, NDUFB5, NDUFB6, NDUFB7, NDUFB8, NDUFB9, NDUFB10, NDUFB11, NDUFS1, NDUFS2, NDUFS3, NDUFS4, NDUFS5, NDUFS6, NDUFS7, NDUFS8, NDUFC1, NDUFC2, 123787661 [NDUFA1], 123794646 [NDUFA1], 123795955 [NDUFA1], 123798818 [NDUFA1], 123799762 [NDUFA1], 123793221 [NDUFA3], 123780485 [NDUFA4], 123786465 [NDUFA4], 123803761 [NDUFA12], 123778638 [NDUFB1])
* Manganese -| SDHA/SDHB/SDHC
* 1-Methyl-4-phenylpyridinium -| ND1 group
* PINK1 -| ND1 group
* SNCA -| ND1 group
* Calcium cation -> VDAC1 group (VDAC1, SLC25A4, SLC25A5, SLC25A31, SLC25A6, PPIF, VDAC2, VDAC3, LOC123788811)
* VDAC1 group -> CYCS/123782054 [CYC]/123798082 [CYC]
* CYCS/123782054 [CYC]/123798082 [CYC] -> CASP9
* CASP9 -> CASP3
* TRAP1 -| CYCS/123782054 [CYC]/123798082 [CYC]
* PINK1 -/- HTRA2
* HTRA2 -| CYCS/123782054 [CYC]/123798082 [CYC]
* APAF1 -> CASP9
* Maneb -| UQCRFS1 group (UQCRFS1, CYTB, CYC1, UQCRC1, UQCRC2, UQCRH, UQCRB, UQCRQ, UQCR10, UQCR11)
* PINK1 -/- PRKN
* PRKN -/- MFN1/MFN2
* PARK7 -/- BCL2L1
* BCL2L1 -/- BAX
* BAX -> CYCS/123782054 [CYC]/123798082 [CYC]
* PRKN -/- BAX
* SNCA -| KIF5C group (KIF5C, KIF5B, KIF5A, KLC2, KLC1, KLC4, KLC3)
* TUBA8 group (TUBA8, TUBA4A, TUBA1A, TUBA1C, TUBA1B, TUBAL3, 123785735 [TUBA], 123795654 [TUBA], 123803591 [TUBA]) --- TUBB3 group (TUBB3, TUBB4A, TUBB, TUBB4B, TUBB2A, TUBB2B, TUBB1, TUBB6)
* Reactive oxygen species -| KEAP1; TXN2/TXN/123787680 [TXN]
* TXN2/TXN/123787680 [TXN] -| the complex of DAXX + MAP3K5
* the complex of DAXX + MAP3K5 -> MAPK10/MAPK9/MAPK8
* KEAP1 -| NFE2L2
* NFE2L2 => TXN2/TXN/123787680 [TXN]
* DAXX -/- PARK7; TP53
* PARK7 -/- the complex of DAXX + MAP3K5; NFE2L2; TP53
* TP53 => DUSP1

Genes
* PSMB1 (123775436): proteasome subunit beta type-1 [K02732; EC 3.4.25.1]
* TH (123775491): tyrosine 3-monooxygenase isoform X1 [K00501; EC 1.14.16.2]
* PSMD13 (123775544): 26S proteasome non-ATPase regulatory subunit 13 isoform X1 [K03039]
* COX5B (123776038): cytochrome c oxidase subunit 5b [K02265]
* NDUFS5 (123776125): NADH dehydrogenase [ubiquinone] iron-sulfur protein 5 [K03938]
* 123776189: ubiquitin-like modifier-activating enzyme 1 isoform X1 [K03178; EC 6.2.1.45]
* BAX (123776228): apoptosis regulator BAX isoform X1 [K02159]
* COX4I1 (123776617): cytochrome c oxidase subunit 4 [K02263]
* TUBB3 (123776644): tubulin beta-3 chain [K07375]
* UQCRFS1 (123776651): cytochrome b-c1 complex subunit Rieske, mitochondrial [K00411; EC 7.1.1.8]
* PSMD11 (123776907): 26S proteasome non-ATPase regulatory subunit 11 [K03036]
* SLC39A14 (123777378): metal cation symporter ZIP14 isoform X1 [K14720]
* NDUFV3 (123777477): NADH dehydrogenase [ubiquinone] flavoprotein 3, mitochondrial isoform X1 [K03944]
* NDUFA7 (123777567): NADH dehydrogenase [ubiquinone] 1 alpha subcomplex subunit 7 [K03951]
* KEAP1 (123777573): kelch-like ECH-associated protein 1 [K10456]
* CASP9 (123777792): caspase-9 isoform X1 [K04399; EC 3.4.22.62]
* TUBA8 (123778141): tubulin alpha-8 chain isoform X1 [K07374]
* NDUFS8 (123778395): NADH dehydrogenase [ubiquinone] iron-sulfur protein 8, mitochondrial isoform X1 [K03941; EC 7.1.1.2]
* NDUFV1 (123778416): NADH dehydrogenase [ubiquinone] flavoprotein 1, mitochondrial isoform X1 [K03942; EC 7.1.1.2]
* KLC2 (123778455): kinesin light chain 2 isoform X1 [K10407]
* COX8A (123778503): cytochrome c oxidase subunit 8 [K02273]
* 123778638: NADH dehydrogenase (ubiquinone) 1 beta subcomplex subunit 1 [K03957]
* KLC1 (123778646): kinesin light chain 1 isoform X1 [K10407]
* CALM3 (123778741): calmodulin-3 [K02183]
* UBE2G2 (123778779): ubiquitin-conjugating enzyme E2 G2 isoform X1 [K04555; EC 2.3.2.23]
* UQCRC2 (123778813): ubiquinol-cytochrome c reductase core subunit 2 [K00415]
* NDUFAB1 (123778825): acyl carrier protein, mitochondrial [K03955]
* LRRK2 (123778876): leucine-rich repeat serine/threonine-protein kinase 2 isoform X1 [K08844; EC 2.7.11.1]
* 123778883: proteasome subunit beta type-1-like [K02732; EC 3.4.25.1]
* PSMD2 (123778954): 26S proteasome non-ATPase regulatory subunit 2 [K03028]
* TUBB4A (123779017): tubulin beta-4A chain [K07375]
* NDUFA11 (123779018): NADH dehydrogenase [ubiquinone] 1 alpha subcomplex subunit 11 [K03956]
* CYC1 (123779343): ubiquinol-cytochrome c reductase cytochrome c1 subunit [K00413]
* SLC39A4 (123779355): zinc transporter ZIP4 [K14710]
* TUBA4A (123779439): tubulin alpha-4A chain [K07374]
* PSMD9 (123779456): 26S proteasome non-ATPase regulatory subunit 9 [K06693]
* SLC39A6 (123779591): zinc transporter ZIP6 [K14712]
* MFN2 (123779618): mitofusin-2 [K06030; EC 3.6.5.-]
* UBB (123779762): polyubiquitin-B [K08770]
* UBA52 (123779925): ubiquitin-60S ribosomal protein L40 [K02927]
* NDUFA13 (123779949): NADH dehydrogenase [ubiquinone] 1 alpha subcomplex subunit 13 [K11353]
* UQCRC1 (123779962): ubiquinol-cytochrome c reductase core subunit 1 [K00414]
* UBC (123780227): polyubiquitin-C [K08770]
* VDAC3 (123780315): voltage-dependent anion-selective channel protein 3 isoform X1 [K15041]
* 123780485: NADH dehydrogenase (ubiquinone) 1 alpha subcomplex subunit 4 [K03948]
* APAF1 (123780504): apoptotic protease-activating factor 1 [K02084]
* NDUFA6 (123780547): NADH dehydrogenase [ubiquinone] 1 alpha subcomplex subunit 6 [K03950]
* TXN2 (123780632): thioredoxin, mitochondrial [K03671]
* ATF4 (123780649): cyclic AMP-dependent transcription factor ATF-4 [K04374]
* NDUFA12 (123780731): NADH dehydrogenase [ubiquinone] 1 alpha subcomplex subunit 12 [K11352]
* NDUFB6 (123781024): NADH dehydrogenase [ubiquinone] 1 beta subcomplex subunit 6 isoform X1 [K03962]
* PSMD14 (123781367): 26S proteasome non-ATPase regulatory subunit 14 [K03030]
* NDUFA9 (123781567): NADH dehydrogenase [ubiquinone] 1 alpha subcomplex subunit 9, mitochondrial isoform X1 [K03953]
* PSMD3 (123781828): 26S proteasome non-ATPase regulatory subunit 3 [K03033]
* PSMA8 (123782020): proteasome subunit alpha-type 8 [K02731; EC 3.4.25.1]
* 123782054: cytochrome c [K08738]
* PINK1 (123782135): serine/threonine-protein kinase PINK1, mitochondrial [K05688; EC 2.7.11.1]
* KIF5C (123782188): kinesin heavy chain isoform X1 [K10396; EC 5.6.1.3]
* PSMB2 (123782246): proteasome subunit beta type-2 isoform X1 [K02734; EC 3.4.25.1]
* CAMK2G (123782837): calcium/calmodulin-dependent protein kinase type II subunit gamma isoform X1 [K04515; EC 2.7.11.17]
* VDAC2 (123782868): voltage-dependent anion-selective channel protein 2 [K15040]
* MCU (123782996): calcium uniporter protein, mitochondrial [K20858]
* PPIF (123783021): peptidyl-prolyl cis-trans isomerase F, mitochondrial [K09565; EC 5.2.1.8]
* SDHC (123783229): succinate dehydrogenase cytochrome b560 subunit, mitochondrial [K00236]
* TRAP1 (123783343): heat shock protein 75 kDa, mitochondrial [K09488]
* NDUFS2 (123783503): NADH dehydrogenase [ubiquinone] iron-sulfur protein 2, mitochondrial [K03935; EC 7.1.1.2]
* ATF6 (123783524): cyclic AMP-dependent transcription factor ATF-6 alpha [K09054]
* SLC39A1 (123783639): zinc transporter ZIP1 [K14709]
* NDUFB10 (123783789): NADH dehydrogenase [ubiquinone] 1 beta subcomplex subunit 10 [K03966]
* SLC39A2 (123783889): zinc transporter ZIP2 isoform X1 [K14709]
* NDUFB4 (123784016): NADH dehydrogenase [ubiquinone] 1 beta subcomplex subunit 4 [K03960]
* PSMC4 (123784136): 26S proteasome regulatory subunit 6B [K03063]
* ATP5PF (123784171): ATP synthase-coupling factor 6, mitochondrial [K02131]
* SOD1 (123784194): superoxide dismutase [Cu-Zn] [K04565; EC 1.15.1.1]
* ATP5PO (123784215): ATP synthase subunit O, mitochondrial [K02137]
* SLC25A4 (123784508): ADP/ATP translocase 1 [K05863]
* CASP3 (123784520): caspase-3 [K02187; EC 3.4.22.56]
* 123784571: cytochrome c oxidase subunit 5b [K02265]
* PSMD8 (123784613): 26S proteasome non-ATPase regulatory subunit 8 [K03031]
* COX6A2 (123784685): cytochrome c oxidase subunit 6a [K02266]
* KIF5B (123784881): kinesin-1 heavy chain [K10396; EC 5.6.1.3]
* SLC39A13 (123785024): zinc transporter ZIP13 isoform X1 [K14719]
* PSMC3 (123785025): 26S proteasome regulatory subunit 6A isoform X1 [K03065]
* NDUFS3 (123785035): NADH dehydrogenase [ubiquinone] iron-sulfur protein 3, mitochondrial [K03936; EC 7.1.1.2]
* UBE2L6 (123785059): ubiquitin/ISG15-conjugating enzyme E2 L6 isoform X1 [K04553; EC 2.3.2.23]
* NDUFA1 (123785620): NADH dehydrogenase [ubiquinone] 1 alpha subcomplex subunit 1 [K03945]
* 123785735: tubulin alpha-8 chain [K07374]
* CALM2 (123785908): calmodulin-2 [K02183]
* RPS27A (123785937): ubiquitin-40S ribosomal protein S27a [K02977]
* HTRA2 (123786085): serine protease HTRA2, mitochondrial [K08669; EC 3.4.21.108]
* SLC39A12 (123786243): zinc transporter ZIP12 isoform X1 [K14718]
* MFN1 (123786410): mitofusin-1 [K21356; EC 3.6.5.-]
* NDUFB5 (123786415): NADH dehydrogenase [ubiquinone] 1 beta subcomplex subunit 5, mitochondrial [K03961]
* 123786465: NADH dehydrogenase (ubiquinone) 1 alpha subcomplex subunit 4 [K03948]
* PSMB3 (123786545): proteasome subunit beta type-3 [K02735; EC 3.4.25.1]
* MAOB (123786636): LOW QUALITY PROTEIN: amine oxidase [flavin-containing] B-like [K00274; EC 1.4.3.4]
* 123786638: amine oxidase [flavin-containing] A [K00274; EC 1.4.3.4]
* NDUFA3 (123786983): NADH dehydrogenase [ubiquinone] 1 alpha subcomplex subunit 3 [K03947]
* COX6B2 (123787036): cytochrome c oxidase subunit 6b [K02267]
* KIF5A (123787210): LOW QUALITY PROTEIN: kinesin heavy chain [K10396; EC 5.6.1.3]
* DDIT3 (123787214): DNA damage-inducible transcript 3 protein [K04452]
* COXFA4L2 (123787225): NADH dehydrogenase [ubiquinone] 1 alpha subcomplex subunit 4-like 2 [K03948]
* ATP5F1B (123787239): ATP synthase subunit beta, mitochondrial [K02133; EC 7.1.2.2]
* SLC39A5 (123787254): zinc transporter ZIP5 [K14711]
* ATP5F1A (123787354): ATP synthase subunit alpha, mitochondrial [K02132]
* UBA1 (123787624): ubiquitin-like modifier-activating enzyme 1 [K03178; EC 6.2.1.45]
* NDUFB11 (123787627): NADH dehydrogenase [ubiquinone] 1 beta subcomplex subunit 11, mitochondrial [K11351]
* 123787661: NADH dehydrogenase (ubiquinone) 1 alpha subcomplex subunit 1 [K03945]
* 123787680: thioredoxin [K03671]
* PSMB4 (123787709): proteasome subunit beta type-4 [K02736; EC 3.4.25.1]
* PSMD4 (123787716): 26S proteasome non-ATPase regulatory subunit 4 isoform X1 [K03029]
* SLC25A5 (123787795): ADP/ATP translocase 2 [K05863]
* HSPA5 (123787974): endoplasmic reticulum chaperone BiP [K09490; EC 5.6.1.10]
* PSMB7 (123787983): proteasome subunit beta type-7 [K02739; EC 3.4.25.1]
* NDUFA8 (123788004): NADH dehydrogenase [ubiquinone] 1 alpha subcomplex subunit 8 [K03952]
* MAPK10 (123788054): mitogen-activated protein kinase 10 isoform X1 [K04440; EC 2.7.11.24]
* XBP1 (123788139): LOW QUALITY PROTEIN: X-box-binding protein 1 [K09027]
* UQCR10 (123788258): ubiquinol-cytochrome c reductase subunit 9 [K00419]
* COX6A1 (123788280): cytochrome c oxidase subunit 6a [K02266]
* DUSP1 (123788597): dual specificity protein phosphatase 1 [K21278; EC 3.1.3.16, 3.1.3.48]
* LOC123788811 (123788811): voltage-dependent anion channel protein 2 [K15040]
* NDUFB2 (123788874): NADH dehydrogenase [ubiquinone] 1 beta subcomplex subunit 2, mitochondrial [K03958]
* SLC39A8 (123788892): metal cation symporter ZIP8 [K14714]
* GPR37 (123789002): prosaposin receptor GPR37 [K04243]
* NDUFA5 (123789009): NADH dehydrogenase [ubiquinone] 1 alpha subcomplex subunit 5 isoform X1 [K03949]
* CYCS (123789159): cytochrome c [K08738]
* COXFA4 (123789236): cytochrome c oxidase subunit NDUFA4 [K03948]
* 123789241: cytochrome c oxidase subunit 7c [K02272]
* SEM1 (123789256): 26S proteasome complex subunit SEM1 [K10881]
* SNCA (123789271): alpha-synuclein [K04528]
* GNAI1 (123789354): guanine nucleotide-binding protein G(i) subunit alpha-1 [K04630]
* PSMC2 (123789377): 26S proteasome regulatory subunit 7 [K03061]
* PSMA2 (123789444): proteasome subunit alpha type-2 [K02726; EC 3.4.25.1]
* CAMK2B (123789460): calcium/calmodulin-dependent protein kinase type II subunit beta isoform X1 [K04515; EC 2.7.11.17]
* SLC18A1 (123789908): chromaffin granule amine transporter isoform X1 [K08155]
* NDUFV2 (123789911): NADH dehydrogenase [ubiquinone] flavoprotein 2, mitochondrial [K03943; EC 7.1.1.2]
* NDUFA10 (123790007): NADH dehydrogenase [ubiquinone] 1 alpha subcomplex subunit 10, mitochondrial isoform X1 [K03954]
* PSMD1 (123790079): 26S proteasome non-ATPase regulatory subunit 1 isoform X1 [K03032]
* NDUFA2 (123790272): NADH dehydrogenase [ubiquinone] 1 alpha subcomplex subunit 2 [K03946]
* VDAC1 (123790351): voltage-dependent anion-selective channel protein 1 [K05862]
* UQCRQ (123790360): ubiquinol-cytochrome c reductase subunit 8 [K00418]
* SNCAIP (123790421): synphilin-1 [K04558]
* MAPK9 (123790496): mitogen-activated protein kinase 9 isoform X1 [K04440; EC 2.7.11.24]
* COX5A (123790674): cytochrome c oxidase subunit 5a [K02264]
* PSMA7 (123790734): proteasome subunit alpha type-7 [K02731; EC 3.4.25.1]
* ITPR3 (123790908): inositol 1,4,5-trisphosphate receptor type 3 [K04960]
* DAXX (123790921): LOW QUALITY PROTEIN: death domain-associated protein 6 [K02308]
* SLC39A7 (123790934): zinc transporter SLC39A7 isoform X1 [K14713]
* COX7C (123791502): cytochrome c oxidase subunit 7c [K02272]
* PSMA1 (123791664): proteasome subunit alpha type-1 [K02725; EC 3.4.25.1]
* TP53 (123792132): cellular tumor antigen p53 [K04451]
* PSMB6 (123792196): proteasome subunit beta type-6 [K02738; EC 3.4.25.1]
* DRD2 (123792366): D(2) dopamine receptor [K04145]
* 123793221: NADH dehydrogenase (ubiquinone) 1 alpha subcomplex subunit 3 [K03947]
* NDUFC1 (123793273): NADH dehydrogenase [ubiquinone] 1 subunit C1, mitochondrial [K03967]
* SLC25A31 (123793297): ADP/ATP translocase 4 [K05863]
* CAMK2D (123793341): calcium/calmodulin-dependent protein kinase type II subunit delta isoform X1 [K04515; EC 2.7.11.17]
* UQCRH (123793744): ubiquinol-cytochrome c reductase subunit 6 [K00416]
* COX6B1 (123793890): cytochrome c oxidase subunit 6b [K02267]
* PSMA6 (123793908): proteasome subunit alpha type-6 [K02730; EC 3.4.25.1]
* SLC39A3 (123793982): zinc transporter ZIP3 [K14709]
* UQCR11 (123794011): ubiquinol-cytochrome c reductase subunit 10 [K00420]
* NDUFS7 (123794024): NADH dehydrogenase [ubiquinone] iron-sulfur protein 7, mitochondrial [K03940; EC 7.1.1.2]
* ATP5F1D (123794039): ATP synthase subunit delta, mitochondrial [K02134]
* ATP5MC3 (123794098): ATP synthase F(0) complex subunit C3, mitochondrial [K02128]
* TUBB (123794276): tubulin beta chain [K07375]
* 123794646: NADH dehydrogenase (ubiquinone) 1 alpha subcomplex subunit 1 [K03945]
* KLC4 (123794663): kinesin light chain 4 isoform X1 [K10407]
* ATP5MC2 (123794686): ATP synthase F(0) complex subunit C2, mitochondrial [K02128]
* SLC11A2 (123794746): natural resistance-associated macrophage protein 2 isoform X1 [K21398]
* TUBA1A (123794780): tubulin alpha-1A chain [K07374]
* TUBA1C (123794781): tubulin alpha-1C chain [K07374]
* TUBA1B (123794782): tubulin alpha-1B chain [K07374]
* COX7B (123794870): cytochrome c oxidase subunit 7b [K02271]
* ATP5PB (123795077): ATP synthase F(0) complex subunit B1, mitochondrial [K02127]
* GNAI3 (123795104): guanine nucleotide-binding protein G(i) subunit alpha-3 [K04630]
* PSMA5 (123795114): proteasome subunit alpha type-5 [K02729; EC 3.4.25.1]
* PRKACB (123795272): cAMP-dependent protein kinase catalytic subunit beta isoform X1 [K04345; EC 2.7.11.11]
* 123795595: LOW QUALITY PROTEIN: proteasome subunit alpha type-1-like [K02725; EC 3.4.25.1]
* ADORA2A (123795611): LOW QUALITY PROTEIN: adenosine receptor A2a [K04266]
* UBE2L3 (123795643): ubiquitin-conjugating enzyme E2 L3 [K04552; EC 2.3.2.23]
* 123795654: tubulin alpha-3 chain [K07374]
* 123795660: ubiquitin-large subunit ribosomal protein L40e [K02927]
* PSMB5 (123795788): proteasome subunit beta type-5 [K02737; EC 3.4.25.1]
* NDUFB8 (123795870): NADH dehydrogenase [ubiquinone] 1 beta subcomplex subunit 8, mitochondrial [K03964]
* 123795955: NADH dehydrogenase (ubiquinone) 1 alpha subcomplex subunit 1 [K03945]
* SLC18A2 (123795992): synaptic vesicular amine transporter [K08155]
* CALML6 (123796079): calmodulin-like protein 6 [K02183]
* UBE2J2 (123796092): ubiquitin-conjugating enzyme E2 J2 [K04554; EC 2.3.2.23]
* PARK7 (123796171): Parkinson disease protein 7 [K05687; EC 3.5.1.124]
* TUBB4B (123796304): tubulin beta-4B chain [K07375]
* DRD1 (123796326): D(1A) dopamine receptor [K04144]
* COX7A2 (123796368): cytochrome c oxidase subunit 7a [K02270]
* PSMD7 (123796376): 26S proteasome non-ATPase regulatory subunit 7 [K03038]
* 123796487: 26S proteasome complex subunit SEM1-like [K10881]
* SDHB (123796770): succinate dehydrogenase [ubiquinone] iron-sulfur subunit, mitochondrial [K00235; EC 1.3.5.1]
* PSMA4 (123796868): proteasome subunit alpha type-4 isoform X1 [K02728; EC 3.4.25.1]
* PLCG1 (123796994): 1-phosphatidylinositol 4,5-bisphosphate phosphodiesterase gamma-1 isoform X1 [K01116; EC 3.1.4.11]
* UBE2G1 (123797118): ubiquitin-conjugating enzyme E2 G1 isoform X1 [K10575; EC 2.3.2.23]
* COX7A1 (123797362): cytochrome c oxidase subunit 7a [K02270]
* 123797383: 26S proteasome regulatory subunit N7 [K03037]
* PRKN (123797535): E3 ubiquitin-protein ligase parkin isoform X1 [K04556; EC 2.3.2.31]
* 123797560: F-type H+-transporting ATPase subunit d [K02138]
* NDUFB9 (123797719): NADH dehydrogenase [ubiquinone] 1 beta subcomplex subunit 9 [K03965]
* UQCRB (123797864): ubiquinol-cytochrome c reductase subunit 7 [K00417]
* NFE2L2 (123798077): nuclear factor erythroid 2-related factor 2 isoform X1 [K05638]
* 123798082: cytochrome c [K08738]
* SLC39A10 (123798155): zinc transporter ZIP10 [K14716]
* NDUFB3 (123798195): NADH dehydrogenase [ubiquinone] 1 beta subcomplex subunit 3 [K03959]
* 123798227: LOW QUALITY PROTEIN: polyubiquitin-like [K08770]
* NDUFS1 (123798236): NADH-ubiquinone oxidoreductase 75 kDa subunit, mitochondrial [K03934; EC 7.1.1.2]
* UBE2J1 (123798561): ubiquitin-conjugating enzyme E2 J1 [K10578; EC 2.3.2.23]
* 123798576: LOW QUALITY PROTEIN: proteasome subunit beta type-3-like [K02735; EC 3.4.25.1]
* 123798599: cytochrome c oxidase subunit 6b [K02267]
* UBA7 (123798673): ubiquitin-like modifier-activating enzyme 7 [K10698; EC 6.2.1.45]
* GNAI2 (123798684): guanine nucleotide-binding protein G(i) subunit alpha-2 [K04630]
* BCL2L1 (123798690): bcl-2-like protein 1 [K04570]
* COX4I2 (123798702): cytochrome c oxidase subunit 4 [K02263]
* PSMD6 (123798817): 26S proteasome non-ATPase regulatory subunit 6 isoform X1 [K03037]
* 123798818: NADH dehydrogenase (ubiquinone) 1 alpha subcomplex subunit 1 [K03945]
* NDUFB1 (123798882): NADH dehydrogenase [ubiquinone] 1 beta subcomplex subunit 1 [K03957]
* CALM1 (123798898): calmodulin-1 [K02183]
* PSMC1 (123798900): 26S proteasome regulatory subunit 4 [K03062]
* SLC39A9 (123799042): zinc transporter ZIP9 [K14715]
* NDUFS6 (123799093): NADH dehydrogenase [ubiquinone] iron-sulfur protein 6, mitochondrial isoform X1 [K03939]
* SDHA (123799114): succinate dehydrogenase [ubiquinone] flavoprotein subunit, mitochondrial isoform X1 [K00234; EC 1.3.5.1]
* SLC6A3 (123799122): sodium-dependent dopamine transporter [K05036]
* ITPR1 (123799165): inositol 1,4,5-trisphosphate receptor type 1 isoform X1 [K04958]
* 123799314: cytochrome c oxidase subunit 7b [K02271]
* EIF2AK3 (123799721): eukaryotic translation initiation factor 2-alpha kinase 3 [K08860; EC 2.7.11.1]
* 123799762: NADH dehydrogenase (ubiquinone) 1 alpha subcomplex subunit 1 [K03945]
* COX7A2L (123799794): cytochrome c oxidase subunit 7a [K02270]
* MAPK8 (123800287): mitogen-activated protein kinase 8 isoform X1 [K04440; EC 2.7.11.24]
* KLC3 (123800531): kinesin light chain 3 isoform X1 [K10407]
* PSMA3 (123800569): proteasome subunit alpha type-3 [K02727; EC 3.4.25.1]
* EIF2S1 (123800625): eukaryotic translation initiation factor 2 subunit 1 [K03237]
* PSMC6 (123800643): 26S proteasome regulatory subunit 10B [K03064]
* CALML4 (123800842): calmodulin-like protein 4 isoform X1 [K02183]
* TUBB2A (123801487): tubulin beta-2A chain [K07375]
* TUBB2B (123801555): tubulin beta-2B chain [K07375]
* ITPR2 (123801684): inositol 1,4,5-trisphosphate receptor type 2 [K04959]
* NDUFB7 (123801757): NADH dehydrogenase [ubiquinone] 1 beta subcomplex subunit 7 [K03963]
* PRKACA (123801768): cAMP-dependent protein kinase catalytic subunit alpha [K04345; EC 2.7.11.11]
* 123801889: ubiquitin-conjugating enzyme E2 L3-like [K04552; EC 2.3.2.23]
* ADCY5 (123802178): adenylate cyclase type 5 [K08045; EC 4.6.1.1]
* 123802291: calmodulin-like [K02183]
* TUBAL3 (123802293): tubulin alpha chain-like 3 [K07374]
* ATP5F1C (123802301): ATP synthase subunit gamma, mitochondrial isoform X1 [K02136]
* CALML3 (123802321): calmodulin-like protein 3 [K02183]
* 123802677: cytochrome c oxidase subunit 6a [K02266]
* SLC25A6 (123802759): ADP/ATP translocase 3 [K05863]
* ATP5MC1 (123802874): ATP synthase F(0) complex subunit C1, mitochondrial [K02128]
* ERN1 (123802936): serine/threonine-protein kinase/endoribonuclease IRE1 [K08852; EC 2.7.11.1, 3.1.26.-]
* ATP5PD (123802976): ATP synthase subunit d, mitochondrial [K02138]
* SLC39A11 (123802985): zinc transporter ZIP11 isoform X1 [K14717]
* PSMD12 (123802989): 26S proteasome non-ATPase regulatory subunit 12 [K03035]
* PSMC5 (123803021): 26S proteasome regulatory subunit 8 isoform X1 [K03066]
* MAPT (123803222): LOW QUALITY PROTEIN: microtubule-associated protein tau [K04380]
* GNAS (123803290): LOW QUALITY PROTEIN: guanine nucleotide-binding protein G(s) subunit alpha isoforms XLas-like [K04632]
* TUBB1 (123803293): tubulin beta-1 chain [K07375]
* ATP5F1E (123803295): ATP synthase subunit epsilon, mitochondrial [K02135]
* 123803297: neuroendocrine secretory protein 55 [K04632]
* MAP3K5 (123803353): mitogen-activated protein kinase kinase kinase 5 isoform X1 [K04426; EC 2.7.11.25]
* TXN (123803385): thioredoxin [K03671]
* TUBB6 (123803542): tubulin beta-6 chain [K07375]
* GNAL (123803557): LOW QUALITY PROTEIN: guanine nucleotide-binding protein G(olf) subunit alpha [K04633]
* SEPTIN5 (123803588): septin-5 isoform X1 [K04557]
* 123803591: tubulin alpha-3 chain [K07374]
* CAMK2A (123803651): calcium/calmodulin-dependent protein kinase type II subunit alpha isoform X1 [K04515; EC 2.7.11.17]
* NDUFS4 (123803707): NADH dehydrogenase [ubiquinone] iron-sulfur protein 4, mitochondrial [K03937]
* 123803761: NADH dehydrogenase (ubiquinone) 1 alpha subcomplex subunit 12 [K11352]
* RYR3 (123803932): LOW QUALITY PROTEIN: ryanodine receptor 3 [K04963]
* 123803966: cytochrome c oxidase subunit 8 [K02273]
* COX7B2 (123803988): cytochrome c oxidase subunit 7b [K02271]
* UCHL1 (123804046): ubiquitin carboxyl-terminal hydrolase isozyme L1 [K05611; EC 3.4.19.12]
* NDUFC2 (123804239): NADH dehydrogenase [ubiquinone] 1 subunit C2 [K03968]
* ND1 (804833): NADH dehydrogenase subunit 1 [K03878; EC 7.1.1.2]
* ND2 (804834): NADH dehydrogenase subunit 2 [K03879; EC 7.1.1.2]
* COX1 (804835): cytochrome c oxidase subunit I [K02256; EC 7.1.1.9]
* ATP8 (804836): ATP synthase F0 subunit 8 [K02125]
* ND5 (804837): NADH dehydrogenase subunit 5 [K03883; EC 7.1.1.2]
* ATP6 (804838): ATP synthase F0 subunit 6 [K02126]
* ND4 (804839): NADH dehydrogenase subunit 4 [K03881; EC 7.1.1.2]
* CYTB (804840): cytochrome b [K00412]
* COX3 (804841): cytochrome c oxidase subunit III [K02262]
* ND4L (804842): NADH dehydrogenase subunit 4L [K03882; EC 7.1.1.2]
* ND6 (804843): NADH dehydrogenase subunit 6 [K03884; EC 7.1.1.2]
* COX2 (804844): cytochrome c oxidase subunit II [K02261]
* ND3 (804845): NADH dehydrogenase subunit 3 [K03880; EC 7.1.1.2]

Compounds on the reference map, across all species
ATP; Oxygen; ADP; Orthophosphate; Diphosphate; AMP; Hydrogen peroxide; Manganese; Calcium cation; L-Tyrosine; Diacylglycerol; Adenosine; 3,4-Dihydroxy-L-phenylalanine; 3',5'-Cyclic AMP; Superoxide; D-myo-Inositol 1,4,5-trisphosphate; Dopamine; 3,4-Dihydroxyphenylacetaldehyde; 1-Methyl-4-phenyl-1,2,3,6-tetrahydropyridine; Rotenone; 1-Methyl-4-phenylpyridinium; Paraquat; Maneb; Hydroxyl radical; Dopamine quinone; Reactive oxygen species

Diseases
* Parkinson disease (H00057)

Related pathways
* Oxidative phosphorylation; Tyrosine metabolism; Proteasome; Calcium signaling pathway; Ubiquitin mediated proteolysis; Mitophagy - animal; Protein processing in endoplasmic reticulum; Apoptosis; Dopaminergic synapse
